Peptidyl-diphthamide biosynthesis in Emiliania huxleyi CCMP1516

Class: Protein modification. Proteins placed by automatic annotation (unreviewed entries).

Member: 2-(3-amino-3-carboxypropyl)histidine synthase (EC 2.5.1.108). Genes: EMIHUDRAFT_426724 (A0A0D3K5X3)
  L-histidyl-[translation elongation factor 2] + S-adenosyl-L-methionine = 2-[(3S)-amino-3-carboxypropyl]-L-histidyl-[translation elongation factor 2] + S-methyl-5'-thioadenosine + H(+) [RHEA:36783]
Member: diphthine methyl ester synthase (EC 2.1.1.314). Genes: EMIHUDRAFT_246613 (A0A0D3IRP6), EMIHUDRAFT_236620 (A0A0D3JT64)
  2-[(3S)-amino-3-carboxypropyl]-L-histidyl-[translation elongation factor 2] + 4 S-adenosyl-L-methionine = diphthine methyl ester-[translation elongation factor 2] + 4 S-adenosyl-L-homocysteine + 3 H(+) [RHEA:42652]
Other members. Genes: EMIHUDRAFT_102035 (A0A0D3J945)
